MapMan bin: Photosynthesis > photophosphorylation > chlororespiration > NADH dehydrogenase-like (NDH) complex > subcomplex B > component PnsB5/NDH18
Species: Sorghum bicolor
Database: MapMan bin assignment (PLAZA 5.0)
Identifier: 1.1.8.1.3.5
Parent bin: Photosynthesis > photophosphorylation > chlororespiration > NADH dehydrogenase-like (NDH) complex > subcomplex B

Genes assigned to this bin (1):
- LOC8081302 (photosynthetic NDH subunit of subcomplex B 5, chloroplastic)
